Propanoate degradation in Spirilliplanes yamanashiensis

Class: Organic acid metabolism. Proteins placed by automatic annotation (unreviewed entries).

Member: aconitate hydratase (EC 4.2.1.3). Genes: Sya03_25750 (A0A8J4DJG9)
  citrate = D-threo-isocitrate [RHEA:10336]
Member: 3-isopropylmalate dehydratase (EC 4.2.1.33). Genes: leuC (Sya03_07600, A0A8J4DHL0)
  (2R,3S)-3-isopropylmalate = (2S)-2-isopropylmalate [RHEA:32287]
